# Photosynthesis > photophosphorylation > linear electron flow > ferredoxin electron carrier activities

Organism: Oryza sativa ssp. indica
Source: MapMan bin assignment (PLAZA 5.0)

Photosynthesis > photophosphorylation > linear electron flow > ferredoxin electron carrier activities > NADP-reduction-targeted ferredoxin (Fd) (4):
OsR498G0307332500.01, OsR498G0510937800.01, OsR498G0815035200.01, OsR498G0408525900.01

Photosynthesis > photophosphorylation > linear electron flow > ferredoxin electron carrier activities > non-NADP-reduction-targeted ferredoxin (FdC) (1):
OsR498G0306815500.01

Identifier: 1.1.5.1
Parent bin: Photosynthesis > photophosphorylation > linear electron flow
Child terms with annotated genes: Photosynthesis > photophosphorylation > linear electron flow > ferredoxin electron carrier activities > NADP-reduction-targeted ferredoxin (Fd) (4); Photosynthesis > photophosphorylation > linear electron flow > ferredoxin electron carrier activities > non-NADP-reduction-targeted ferredoxin (FdC) (1)
